A KEGG organism pathway
Organism: Camelus ferus (Wild Bactrian camel) (Eukaryotes > Animals > Mammals > Artiodactyla)
Projected from a reference pathway through KEGG orthologs, so not all of it need apply to this organism.

## Reactions
  Phenylacetyl-CoA => Phenylacetylglycine. Phenylacetyl-CoA + Glycine <=> Phenylacetylglycine + CoA (R05841, EC 2.3.1.192). Catalysed by glycine N-phenylacetyltransferase: 102512072.
  Phenylpyruvate <=> L-Phenylalanine. L-Phenylalanine + 2-Oxoglutarate <=> Phenylpyruvate + L-Glutamate (R00694, EC 2.6.1.1, 2.6.1.5). Catalysed by tyrosine aminotransferase: TAT (102517380); aspartate aminotransferase, cytoplasmic: GOT1 (102517386), GOT1L1 (102520685); aspartate aminotransferase, mitochondrial: GOT2 (102523299).
  Phenylpyruvate => 2-Hydroxyphenylacetate. Phenylpyruvate + Oxygen <=> 2-Hydroxyphenylacetate + CO2 (R01372, EC 1.13.11.27). Catalysed by 4-hydroxyphenylpyruvate dioxygenase: HPD (102521131).
  Phenylacetaldehyde <=> Phenylacetic acid. Phenylacetaldehyde + NAD+ + H2O <=> Phenylacetic acid + NADH + H+ (R02536, EC 1.2.1.5). Catalysed by aldehyde dehydrogenase (NAD(P)+): 102508421, ALDH3B1 (102521023).
  Phenylacetaldehyde <=> Phenylacetic acid. Phenylacetaldehyde + NADP+ + H2O <=> Phenylacetic acid + NADPH + H+ (R02537, EC 1.2.1.5). Catalysed by aldehyde dehydrogenase (NAD(P)+): 102508421, ALDH3B1.
  Phenylpyruvate <=> 2-Hydroxy-3-phenylpropenoate (R01378, EC 5.3.2.1). Catalysed by phenylpyruvate tautomerase: MIF (102518568).
  L-Phenylalanine => Phenylpyruvate. L-Phenylalanine + H2O + Oxygen <=> Phenylpyruvate + Ammonia + Hydrogen peroxide (R00689, EC 1.4.3.2). Catalysed by L-amino-acid oxidase: 102508990, IL4I1 (102515461), 102517966.
  L-Phenylalanine => Phenethylamine. L-Phenylalanine <=> Phenethylamine + CO2 (R00699, EC 4.1.1.28). Catalysed by aromatic-L-amino-acid/L-tryptophan decarboxylase: DDC (102513068).
  Phenethylamine <=> Phenylacetaldehyde. Phenethylamine + Oxygen + H2O <=> Phenylacetaldehyde + Ammonia + Hydrogen peroxide (R02613, EC 1.4.3.21, 1.4.3.4). Catalysed by monoamine oxidase: MAOB (102520250), 102520659; primary-amine oxidase: 102514422, 102514845, 102522004.
  L-Phenylalanine => L-Tyrosine. Tetrahydrobiopterin + L-Phenylalanine + Oxygen <=> Dihydrobiopterin + L-Tyrosine + H2O (R01795, EC 1.14.16.1). Catalysed by phenylalanine-4-hydroxylase: PAH (102516611).

The pathway described above: Phenylalanine metabolism - Camelus ferus (Wild Bactrian camel)
KEGG pathway cfr00360
Class: Metabolism > Amino acid metabolism
